Organism: Spirodela polyrhiza
Source: MapMan bin assignment (MapMan store resource 545)

Genes assigned to this bin (1):
- spipo27g0009500

MapMan bin: Photosynthesis > photophosphorylation > photosystem II > photosynthetic acclimation > non-photochemical quenching (NPQ) > qH-type antenna quenching > regulatory protein (SOQ1)
Identifier: 1.1.1.5.3.2.2
Parent bin: Photosynthesis > photophosphorylation > photosystem II > photosynthetic acclimation > non-photochemical quenching (NPQ) > qH-type antenna quenching
